EMBL GEMs Salegentibacter flavus DSM 17794: Membrane Lipid Metabolism
Organism: Salegentibacter flavus DSM 17794
44 reactions and 22 genes.
The model file names no subsystems; reactions are grouped by the subsystem or pathway that their identifiers have in BiGG, VMH, KEGG or MetaCyc, so a group may be only a fragment of its pathway.

reaction | equation | compartment | EC | gene rule | PMID
Acetyl-CoA C-acyltransferase (decanoyl-CoA) (r) | 3-Oxododecanoyl-CoA + CoA → Acetyl-CoA + Decanoyl-CoA (n-C10:0CoA) | cytosol | 2.3.1.9 | WP_093406298.1 | -
Acetyl-CoA C-acetyltransferase | 2 Acetyl-CoA ⇌ Acetoacetyl-CoA + CoA | cytosol | 2.3.1.9 | WP_093406298.1 or WP_093406946.1 | -
3-hydroxyacyl-CoA dehydrogenase (acetoacetyl-CoA) | Acetoacetyl-CoA + H+ + NADH ⇌ (S)-3-Hydroxybutanoyl-CoA + NAD+ | cytosol | 1.1.1.35 | WP_093405455.1 | -
3-hydroxyacyl-CoA dehydratase (3-hydroxybutanoyl-CoA) | (S)-3-Hydroxybutanoyl-CoA ⇌ Crotonoyl-CoA + H2O | cytosol | 4.2.1.55 | WP_093408000.1 | -
Acyl-CoA dehydrogenase (butanoyl-CoA) | Butanoyl-CoA + FAD ⇌ Crotonoyl-CoA + FADH2 | cytosol | 1.3.99.3 | WP_093408831.1 | -
Acetyl-CoA C-acyltransferase (butanoyl-CoA) (r) | Acetyl-CoA + Butanoyl-CoA ⇌ 3-Oxohexanoyl-CoA + CoA | cytosol | 2.3.1.9 | WP_093406298.1 | -
3-hydroxyacyl-CoA dehydrogenase (3-oxohexanoyl-CoA) | 3-Oxohexanoyl-CoA + H+ + NADH ⇌ (S)-3-Hydroxyhexanoyl-CoA + NAD+ | cytosol | 1.1.1.35 | WP_093405455.1 or WP_093406296.1 | -
3-hydroxyacyl-CoA dehydratase (3-hydroxyhexanoyl-CoA) | (S)-3-Hydroxyhexanoyl-CoA ⇌ H2O + Trans-Hex-2-enoyl-CoA | cytosol | 4.2.1.74 | WP_093408000.1 | -
Acyl-CoA dehydrogenase (hexanoyl-CoA) | FAD + Hexanoyl-CoA (n-C6:0CoA) ⇌ FADH2 + Trans-Hex-2-enoyl-CoA | cytosol | 1.3.99.3 | WP_093408831.1 | -
Acetyl-CoA C-acyltransferase (hexanoyl-CoA) (r) | Acetyl-CoA + Hexanoyl-CoA (n-C6:0CoA) ⇌ 3-Oxooctanoyl-CoA + CoA | cytosol | 2.3.1.9 | WP_093406298.1 | -
3-hydroxyacyl-CoA dehydrogenase (3-oxooctanoyl-CoA) | 3-Oxooctanoyl-CoA + H+ + NADH ⇌ (S)-3-Hydroxyoctanoyl-CoA + NAD+ | cytosol | 1.1.1.35 | WP_093405455.1 or WP_093406296.1 | -
3-hydroxyacyl-CoA dehydratase (3-hydroxyoctanoyl-CoA) | (S)-3-Hydroxyoctanoyl-CoA ⇌ H2O + Trans-Oct-2-enoyl-CoA | cytosol | 4.2.1.74 | WP_093408000.1 | -
Acyl-CoA dehydrogenase (octanoyl-CoA) | FAD + Octanoyl-CoA (n-C8:0CoA) ⇌ FADH2 + Trans-Oct-2-enoyl-CoA | cytosol | 1.3.99.3 | WP_093408831.1 | -
3-hydroxyacyl-CoA dehydrogenase (3-oxooctanoyl-CoA) | (S)-3-Hydroxyoctanoyl-CoA + NAD+ → 3-Oxooctanoyl-CoA + H+ + NADH | cytosol | 1.1.1.35 | - | -
Acetyl-CoA C-acyltransferase (octanoyl-CoA) (r) | Acetyl-CoA + Octanoyl-CoA (n-C8:0CoA) ⇌ 3-Oxodecanoyl-CoA + CoA | cytosol | 2.3.1.9 | WP_093406298.1 | -
3-hydroxyacyl-CoA dehydrogenase (3-oxodecanoyl-CoA) | 3-Oxodecanoyl-CoA + H+ + NADH ⇌ (S)-3-Hydroxydecanoyl-CoA + NAD+ | cytosol | 1.1.1.35 | WP_093405455.1 or WP_093406296.1 | -
3-hydroxyacyl-CoA dehydratase (3-hydroxydecanoyl-CoA) | (S)-3-Hydroxydecanoyl-CoA ⇌ Trans-Dec-2-enoyl-CoA + H2O | cytosol | 4.2.1.74 | WP_093408000.1 | -
Acyl-CoA dehydrogenase (decanoyl-CoA) | Decanoyl-CoA (n-C10:0CoA) + FAD ⇌ Trans-Dec-2-enoyl-CoA + FADH2 | cytosol | 1.3.99.3 | WP_093408831.1 | -
3-hydroxyacyl-CoA dehydrogenase (3-oxodecanoyl-CoA) | (S)-3-Hydroxydecanoyl-CoA + NAD+ → 3-Oxodecanoyl-CoA + H+ + NADH | cytosol | 1.1.1.35 | - | -
Acetyl-CoA C-acyltransferase (dodecanoyl-CoA) (r) | Acetyl-CoA + Dodecanoyl-CoA (n-C12:0CoA) ⇌ 3-Oxotetradecanoyl-CoA + CoA | cytosol | 2.3.1.9 | WP_093406298.1 | -
3-hydroxyacyl-CoA dehydrogenase (3-oxotetradecanoyl-CoA) | 3-Oxotetradecanoyl-CoA + H+ + NADH ⇌ (S)-3-Hydroxytetradecanoyl-CoA + NAD+ | cytosol | 1.1.1.35 | WP_093405455.1 or WP_093406296.1 | -
3-hydroxyacyl-CoA dehydratase (3-hydroxytetradecanoyl-CoA) | (S)-3-Hydroxytetradecanoyl-CoA ⇌ H2O + Trans-Tetradec-2-enoyl-CoA | cytosol | 4.2.1.74 | WP_093408000.1 | -
Acyl-CoA dehydrogenase (tetradecanoyl-CoA) | FAD + Tetradecanoyl-CoA (n-C14:0CoA) ⇌ FADH2 + Trans-Tetradec-2-enoyl-CoA | cytosol | 1.3.99.3 | WP_093408831.1 | -
3-cis-2-trans-enoyl-CoA isomerase | Tetradecenoyl-CoA (n-C14:1CoA) ⇌ Trans-Tetradec-2-enoyl-CoA | cytosol | 5.3.3.8 | WP_093408000.1 | -
Acetyl-CoA C-acyltransferase (tetradecanoyl-CoA) (r) | Acetyl-CoA + Tetradecanoyl-CoA (n-C14:0CoA) ⇌ 3-Oxohexadecanoyl-CoA + CoA | cytosol | 2.3.1.9 | WP_093406298.1 | -
3-hydroxyacyl-CoA dehydrogenase (3-oxohexadecanoyl-CoA) | 3-Oxohexadecanoyl-CoA + H+ + NADH ⇌ (S)-3-Hydroxyhexadecanoyl-CoA + NAD+ | cytosol | 1.1.1.35 | WP_093405455.1 or WP_093406296.1 | -
3-hydroxyacyl-CoA dehydratase (3-hydroxyhexadecanoyl-CoA) | (S)-3-Hydroxyhexadecanoyl-CoA ⇌ H2O + Trans-Hexadec-2-enoyl-CoA | cytosol | 4.2.1.74 | WP_093408000.1 | -
Acyl-CoA dehydrogenase (hexadecanoyl-CoA) | FAD + Palmitoyl-CoA (n-C16:0CoA) ⇌ FADH2 + Trans-Hexadec-2-enoyl-CoA | cytosol | 1.3.99.3 | WP_093408831.1 | -
3-cis-2-trans-enoyl-CoA isomerase | Hexadecenoyl-CoA (n-C16:1CoA) ⇌ Trans-Hexadec-2-enoyl-CoA | cytosol | 5.3.3.8 | WP_093408000.1 | -
Acetyl-CoA acyltransferase (hexadecanoyl-CoA), (r) | 3-Oxooctadecanoyl-CoA + CoA ⇌ Acetyl-CoA + Palmitoyl-CoA (n-C16:0CoA) | cytosol | - | - | -
Acetyl-CoA carboxylase | Acetyl-CoA + ATP + Bicarbonate → ADP + H+ + Malonyl-CoA + Phosphate | cytosol | 6.4.1.2 | (WP_093410240.1 and WP_093411475.1) or (WP_093406575.1 and WP_093409365.1 and WP_093409367.1 and WP_093411382.1) or (WP_093406575.1 and WP_093409367.1 and WP_093410242.1 and WP_093411382.1) | -
Malonyl-CoA-ACP transacylase | Acyl carrier protein + Malonyl-CoA ⇌ CoA + Malonyl-[acyl-carrier protein] | cytosol | 2.3.1.86 | WP_093406754.1 | -
Beta-ketoacyl-ACP synthase | Acetyl-ACP + H+ + Malonyl-[acyl-carrier protein] → Acyl carrier protein + Acetoacetyl-ACP + CO2 | cytosol | 2.3.1.86 | WP_093409286.1 or WP_093409424.1 or (WP_093409286.1 and WP_093409424.1) | -
Acetyl-CoA ACP transacylase | Acyl carrier protein + Acetyl-CoA ⇌ Acetyl-ACP + CoA | cytosol | 2.3.1.86 | WP_093405711.1 or WP_093409286.1 or WP_093409424.1 or (WP_013069791.1 and WP_093405711.1) | -
Beta-ketoacyl-ACP synthase (2) | Acetyl-CoA + H+ + Malonyl-[acyl-carrier protein] → Acetoacetyl-ACP + CO2 + CoA | cytosol | 2.3.1.180 | WP_093405711.1 or WP_093409286.1 or WP_093409424.1 or (WP_093409286.1 and WP_093409424.1) | -
3-hydroxy-myristoyl-ACP synthesis | Dodecanoyl-ACP (n-C12:0ACP) + 2 H+ + Malonyl-[acyl-carrier protein] + NADPH → (R)-3-Hydroxytetradecanoyl-[acyl-carrier protein] + Acyl carrier protein + CO2 + NADP+ | cytosol | - | (WP_093408778.1 and WP_093409286.1) or (WP_093406989.1 and WP_093409286.1 and WP_093409424.1) or (WP_093409286.1 and WP_093409424.1 and WP_093411067.1) or (WP_093409286.1 and WP_093409424.1 and WP_093411145.1) | -
Malonyl-ACP decarboxylase | H+ + Malonyl-[acyl-carrier protein] → Acetyl-ACP + CO2 | cytosol | 4.1.1.87 | WP_093409286.1 or WP_093409424.1 | -
Acyl-CoA dehydrogenase (dodecanoyl-CoA) | Dodecanoyl-CoA (n-C12:0CoA) + FAD → Trans-Dodec-2-enoyl-CoA + FADH2 | cytosol | 1.3.99.3 | WP_093408831.1 | -
3-hydroxyacyl-CoA dehydratase (3-hydroxydodecanoyl-CoA) | (S)-3-Hydroxydodecanoyl-CoA ⇌ Trans-Dodec-2-enoyl-CoA + H2O | cytosol | 4.2.1.74 | WP_093408000.1 | -
Acyl-CoA dehydrogenase (octadecanoyl-CoA) | FAD + Stearoyl-CoA (n-C18:0CoA) ⇌ FADH2 + Trans-Octadec-2-enoyl-CoA | cytosol | - | WP_093408831.1 | -
3-cis-2-trans-enoyl-CoA isomerase | Octadecenoyl-CoA (n-C18:1CoA) ⇌ Trans-Octadec-2-enoyl-CoA | cytosol | 5.3.3.8 | WP_093408000.1 | -
3-hydroxyacyl-CoA dehydratase (3-hydroxyoctadecanoyl-CoA) | (S)-3-Hydroxyoctadecanoyl-CoA ⇌ H2O + Trans-Octadec-2-enoyl-CoA | cytosol | 4.2.1.134 | WP_093408000.1 | -
3-hydroxyacyl-CoA dehydrogenase (3-oxododecanoyl-CoA) | 3-Oxododecanoyl-CoA + H+ + NADH ⇌ (S)-3-Hydroxydodecanoyl-CoA + NAD+ | cytosol | 1.1.1.35 | WP_093405455.1 or WP_093406296.1 | -
3-hydroxyacyl-CoA dehydrogenase (3-oxooctadecanoyl-CoA), peroxisomal | 3-Oxooctadecanoyl-CoA + H+ + NADH ⇌ (S)-3-Hydroxyoctadecanoyl-CoA + NAD+ | cytosol | 1.1.1.35 | WP_093405455.1 | -